Glyoxylate and dicarboxylate metabolism - Flavobacterium sp. GSB-24
KEGG pathway flf00630
Organism: Flavobacterium sp. GSB-24 (Prokaryotes > Bacteria > Bacteroidota > Flavobacterium)
Genes are placed on KEGG's reference pathway by orthology. The organism may not use every step.
Only part of this genome's gene assignments is listed here.
Class: Metabolism > Carbohydrate metabolism

[Glyoxylate cycle (module M00012, complete in this genome)]
(1) Acetyl-CoA + Oxaloacetate <=> Citrate. Citrate + CoA <=> Acetyl-CoA + H2O + Oxaloacetate (R00351, EC 2.3.3.1). Catalysed by citrate synthase: gltA (FLGSB24_03470).
(2) Citrate <=> cis-Aconitate. Citrate <=> cis-Aconitate + H2O (R01325, EC 4.2.1.3). Catalysed by aconitate hydratase 2 / 2-methylisocitrate dehydratase: acnB (FLGSB24_17800); aconitate hydratase A / 2-methylisocitrate dehydratase: acnA (FLGSB24_17810), acoA (FLGSB24_28600).
(3) cis-Aconitate <=> Isocitrate. Isocitrate <=> cis-Aconitate + H2O (R01900, EC 4.2.1.3). Catalysed by aconitate hydratase 2 / 2-methylisocitrate dehydratase: acnB; aconitate hydratase A / 2-methylisocitrate dehydratase: acnA, acoA.
(4) Isocitrate => Glyoxylate. Isocitrate <=> Succinate + Glyoxylate (R00479, EC 4.1.3.1). Catalysed by isocitrate/methylisocitrate lyase: aceA (FLGSB24_15810).
(5) Acetyl-CoA + Glyoxylate <=> (S)-Malate. (S)-Malate + CoA <=> Acetyl-CoA + H2O + Glyoxylate (R00472, EC 2.3.3.9). Catalysed by malate synthase: aceB (FLGSB24_15800).
(6) (S)-Malate <=> Oxaloacetate. (S)-Malate + NAD+ <=> Oxaloacetate + NADH + H+ (R00342, EC 1.1.1.37). Catalysed by malate dehydrogenase: mdh (FLGSB24_21150).

[Further reactions]
(R)-Methylmalonyl-CoA <=> Succinyl-CoA (R00833, EC 5.4.99.2). Catalysed by methylmalonyl-CoA mutase: mutA (FLGSB24_00090), mutB (FLGSB24_00100).
2-Phosphoglycolate => Glycolate. 2-Phosphoglycolate + H2O <=> Glycolate + Orthophosphate (R01334, EC 3.1.3.18). Catalysed by phosphoglycolate phosphatase: gph (FLGSB24_12470).
Glycine => L-Serine. 5,10-Methylenetetrahydrofolate + Glycine + H2O <=> Tetrahydrofolate + L-Serine (R00945, EC 2.1.2.1). Catalysed by glycine hydroxymethyltransferase: glyA (FLGSB24_26830).
Glycine => Ammonia. Glycine + Tetrahydrofolate + NAD+ <=> 5,10-Methylenetetrahydrofolate + Ammonia + CO2 + NADH + H+ (R01221, EC 1.4.1.27). Catalysed by glycine cleavage system P protein (glycine dehydrogenase): gcvP (FLGSB24_04170); dihydrolipoyl dehydrogenase: lpdA1 (FLGSB24_19990), lpdA2 (FLGSB24_40340); glycine cleavage system T protein (aminomethyltransferase): gcvT (FLGSB24_23810); glycine cleavage system H protein: gcvH (FLGSB24_14980).
L-Glutamate => L-Glutamine. ATP + L-Glutamate + Ammonia <=> ADP + Orthophosphate + L-Glutamine (R00253, EC 6.3.1.2). Catalysed by glutamine synthetase: glnII (FLGSB24_21760), glnA (FLGSB24_21770).
Acetate => Acetyl-CoA. ATP + Acetate + CoA <=> AMP + Diphosphate + Acetyl-CoA (R00235, EC 6.2.1.1). Catalysed by acetyl-CoA synthetase: acsA (FLGSB24_31680).
4-Hydroxy-2-oxoglutarate <=> Pyruvate + Glyoxylate (R00470, EC 4.1.3.42). Catalysed by 2-dehydro-3-deoxyphosphogluconate aldolase / (4S)-4-hydroxy-2-oxoglutarate aldolase: FLGSB24_35640.
N-Formylderivatives => Formate. 10-Formyltetrahydrofolate + H2O <=> Formate + Tetrahydrofolate (R00944, EC 3.5.1.10). Catalysed by formyltetrahydrofolate deformylase: purU (FLGSB24_21570).

[Modules complete in this genome]
Glyoxylate cycle (M00012)
Glycine cleavage system (M00621)
